Disease: Yin Deficiency
Species: Mus musculus
Database: Rat Genome Database disease ontology annotations
Description: In the YIN-YANG system of philosophy and medicine, an insufficiency of body fluid (called yinxu), manifesting often as irritability, thirst, constipation, etc. (The Pinyin Chinese-English Dictionary, 1979).
Identifier: DOID:9004968
Synonyms: Yin Deficiencies; Yin Hsu; Yin Xu; Yinxu
Parent terms: is a Pathologic Processes
Evidence codes: ISO sequence orthology

Genes annotated directly (6):
- Sell (selectin, lymphocyte): ISO PMID:29729385
- Pon1 (paraoxonase 1): ISO PMID:27843478
- Plg (plasminogen): ISO PMID:29729385
- Apoc3 (apolipoprotein C-III): ISO PMID:27843478
- Azgp1 (alpha-2-glycoprotein 1, zinc): treatment, ISO PMID:29729385
- Mbl2 (mannose-binding lectin (protein C) 2): treatment, ISO PMID:29729385
